Organism: Physcomitrium patens
Source: MapMan bin assignment (PLAZA 5.0)

Genes assigned to this bin (1):
- LOC112296087 (RNA-dependent RNA polymerase 6)

MapMan bin: RNA processing > mRNA silencing > transacting siRNA pathway > ssRNA polymerase (RDR6)
Identifier: 16.9.1.1
Parent bin: RNA processing > mRNA silencing > transacting siRNA pathway
